Organism: Kushneria marisflavi. Proteins placed by automatic annotation (unreviewed entries).

Member: trehalose-phosphatase (EC 3.1.3.12). Genes: B9H00_00090 (A0A240UKL5)
  alpha,alpha-trehalose 6-phosphate + H2O = alpha,alpha-trehalose + phosphate [RHEA:23420]
Other members. Genes: B9H00_13150 (A0A240US65)

Pathway: trehalose biosynthesis (glycan biosynthesis) in Kushneria marisflavi.
